Organism: Setaria italica
Source: MapMan bin assignment (PLAZA 5.0)

Genes assigned to this bin (10):
Seita.1G122800, Seita.2G050700, Seita.3G184600, Seita.3G381900, Seita.3G382000, Seita.4G161800, Seita.5G224200, Seita.5G326500, Seita.6G132300, Seita.9G161100

MapMan bin: RNA biosynthesis > transcriptional regulation > transcription factor (TCX/CPP)
Identifier: 15.5.9
Parent bin: RNA biosynthesis > transcriptional regulation
